# Vps28
Organism: Rattus norvegicus (translated from human by orthology)
Identifier: A0A0H2UHM0

Regulation collected from pathway and interaction resources:
1. Tsg101 (Tumor susceptibility gene 101 protein) inhibits Vps28 [BioGRID, HINT, HPRD, HuRI, IntAct, Lit-BM-17, SPIKE, Wang; PMID 11134028, 14505570, 14519844, 15218037, 24284069, 26871637, 32424346, 33961781, 35271311, 11916981, 16189514, 19060904, 25416956, 31515488, 32296183, 12663786, 21757351, 26186194]
2. Binding partners, no direction known: Card9 [HINT, IntAct; PMID 26871637]; Fabp3 [HPRD, SPIKE; PMID 16169070]; Gabarap [HPRD, SPIKE; PMID 16169070]; Skil [HINT, IntAct; PMID 26871637, 21516116]; Smn1 [HINT, IntAct; PMID 26871637, 21516116]; Ubc [HINT, SPIKE; PMID 11916981, 28190767]; Ushbp1 [HINT, IntAct; PMID 26871637, 25416956]; Vps36 [BioGRID, Lit-BM-17; PMID 17215868, 18539118]; Vps37a [HINT, HPRD, Lit-BM-17; PMID 15240819, 33961781, 35271311, 15509564, 21757351, 26186194]; Vps37b [HINT, HPRD, IntAct; PMID 26871637, 32424346, 33961781, 35271311, 15218037, 21516116, 31515488]; Vps52 [HINT, IntAct; PMID 26871637, 21516116]